Arginine biosynthesis

Organism: Corchorus capsularis
Source: Plant Reactome R-CCP-1119263; GO: obsolete L-arginine biosynthetic process via ornithine (GO:0042450)

Inferred computationally, by protein orthology, from the curated rice pathway; names of forms and residue numbers follow that pathway's proteins.

Parent pathway: Amino acid biosynthesis

Steps in order:

Step 1: Conversion of L-Glu to N-acetyl-L-ornithine
L-Glu + N-acetyl-L-glutamate 5-semialdehyde -> N-acetyl-L-ornithine + 2OG
Compartment: plastid stroma
Enzyme or catalyst: CCACVL1_27767, aspartate-semialdehyde dehydrogenase (NADP+) activity (EC 1.2.1.11)
Where:
  L-Glu = L-glutamate(1-)
  N-acetyl-L-glutamate 5-semialdehyde = 2-acetamido-5-oxopentanoic acid
  N-acetyl-L-ornithine = N(2)-acetyl-L-ornithine
  2OG = 2-oxoglutarate(2-)
Leads to: step 2, step 3

Step 2: Synthesis of L-Ornithine catalyzed by acetyltransferase
N-acetyl-L-ornithine + L-Glu -> L-Orn + NAcGlu
Compartment: plastid stroma
Enzyme or catalyst: CCACVL1_21275, L-glutamate N-acetyltransferase activity, acting on acetyl-L-ornithine as donor (EC 2.3.1.35)
Where:
  L-Orn = L-ornithinium(1+)
  NAcGlu = N-acetyl-L-glutamic acid
Leads to: step 4
Leads on, in another pathway, to: ornithine carbamoyltransferase (in Proline biosynthesis V (from arginine)); Ornithine carbamoyltransferase (in Arginine biosynthesis II (acetyl cycle)); ornithine carbamoyltransferase (L-ornithine to L-citrulline) (in Citrulline biosynthesis)

Step 3: Synthesis of L-Ornithine catalyzed by deacetylase
N-acetyl-L-ornithine + H2O -> L-Orn + CH3COO-
Compartment: plastid stroma
Enzyme or catalyst: CCACVL1_15117, acetylornithine deacetylase activity (EC 3.5.1.16)
Where:
  CH3COO- = acetic acid
Leads to: step 4
Leads on, in another pathway, to: ornithine carbamoyltransferase (in Proline biosynthesis V (from arginine)); ornithine carbamoyltransferase (L-ornithine to L-citrulline) (in Citrulline biosynthesis)

Step 4: Conversion of L-Ornithine to L-citrulline
L-Orn + CAP -> L-Cit + Pi
Compartment: plastid stroma
Enzyme or catalyst: CCACVL1_08941, ornithine carbamoyltransferase activity (EC 2.1.3.3)
Where:
  CAP = carbamoyl phosphate
  L-Cit = L-citrulline zwitterion
Follows, from another pathway: arginase (in Citrulline biosynthesis)
Leads to: step 5

Step 5: Conversion of L-citrulline to L-argininosuccinate
L-Asp + L-Cit + ATP -> N-(L-Arginino)succinate + PPi + adenosine 5'-monophosphate
Compartment: plastid stroma
Enzyme or catalyst: CCACVL1_11028, argininosuccinate synthase activity (EC 6.3.4.5)
Where:
  L-Asp = L-aspartate(1-)
  N-(L-Arginino)succinate = (N(omega)-L-arginino)succinate(1-)

Step 6: L-Glu converts to NAcGlu
L-Glu + Ac-CoA -> NAcGlu + CoA-SH
Compartment: plastid stroma
Enzyme or catalyst: CCACVL1_26536, L-glutamate N-acetyltransferase activity, acting on acetyl-CoA as donor (EC 2.3.1.1)
Where:
  Ac-CoA = acetyl-CoA(4-)
  CoA-SH = coenzyme A(4-)
Leads to: step 7

Step 7: Conversion of NAcGlu to N-acetylglutamyl phosphate
NAcGlu + ATP -> N-acetylglutamyl-phosphate + ADP
Compartment: plastid stroma
Enzyme or catalyst: CCACVL1_17965, acetylglutamate kinase activity (EC 2.7.2.8)
Where:
  N-acetylglutamyl-phosphate = N-acetyl-L-gamma-glutamyl phosphate

Genes (7): CCACVL1_08941, CCACVL1_11028, CCACVL1_15117, CCACVL1_17965, CCACVL1_21275, CCACVL1_26536, CCACVL1_27767